Organism: Tepidimonas taiwanensis. Proteins placed by automatic annotation (unreviewed entries).

Sub-pathway: cob(II)yrinate a,c-diamide from precorrin-2 (aerobic route)
Step 1 of 10: precorrin-2 C(20)-methyltransferase (EC 2.1.1.130). Genes: cobI (Ttaiw_00386, A0A554XDA7)
  precorrin-2 + S-adenosyl-L-methionine = precorrin-3A + S-adenosyl-L-homocysteine + H(+) [RHEA:16841]

Sub-pathway: adenosylcobalamin from cob(II)yrinate a,c-diamide
Step 2 of 7: corrinoid adenosyltransferase (EC 2.5.1.17). Genes: cobO (Ttaiw_00392, A0A554XDF3)
  2 cob(II)alamin + reduced [electron-transfer flavoprotein] + 2 ATP = 2 adenosylcob(III)alamin + 2 triphosphate + oxidized [electron-transfer flavoprotein] + 3 H(+) [RHEA:28671]
  2 cob(II)yrinate a,c diamide + reduced [electron-transfer flavoprotein] + 2 ATP = 2 adenosylcob(III)yrinate a,c-diamide + 2 triphosphate + oxidized [electron-transfer flavoprotein] + 3 H(+) [RHEA:11528]
Step 5 of 7: adenosylcobinamide-phosphate guanylyltransferase (EC 2.7.7.62); adenosylcobinamide kinase (EC 2.7.1.156). Genes: cobP (Ttaiw_00378, A0A554XD86)
  adenosylcob(III)inamide phosphate + GTP + H(+) = adenosylcob(III)inamide-GDP + diphosphate [RHEA:22712]
  adenosylcob(III)inamide + ATP = adenosylcob(III)inamide phosphate + ADP + H(+) [RHEA:15769]
  adenosylcob(III)inamide + GTP = adenosylcob(III)inamide phosphate + GDP + H(+) [RHEA:15765]
Step 7 of 7: adenosylcobinamide-GDP ribazoletransferase (EC 2.7.8.26). Genes: cobV (Ttaiw_00401, A0A554XDB6)
  alpha-ribazole 5'-phosphate + adenosylcob(III)inamide-GDP = adenosylcob(III)alamin 5'-phosphate + GMP + H(+) [RHEA:23560]
  alpha-ribazole + adenosylcob(III)inamide-GDP = adenosylcob(III)alamin + GMP + H(+) [RHEA:16049]

Not placed at a step:
Other members. Genes: Ttaiw_00330 (A0A554XD45), cobH (Ttaiw_00385, A0A554XD93), cobK (Ttaiw_00388, A0A554XD98), cobM (Ttaiw_00390, A0A554XDA6), cobL (Ttaiw_00389, A0A554XDB0), cobQ (Ttaiw_00399, A0A554XDB8), cobJ (Ttaiw_00387, A0A554XDI2), cobD (Ttaiw_00397, A0A554XDJ5)

Pathway: adenosylcobalamin biosynthesis (cofactor biosynthesis) in Tepidimonas taiwanensis.
